# Butanoate metabolism - Fusobacterium polymorphum
KEGG pathway fpol00650
Organism: Fusobacterium polymorphum (Prokaryotes > Bacteria > Fusobacteriota > Fusobacterium)
Derived from the reference map by orthology, which does not show that the pathway is active here.
Class: Metabolism > Carbohydrate metabolism

Reactions
  Acetyl-CoA <=> Acetoacetyl-CoA. 2 Acetyl-CoA <=> CoA + Acetoacetyl-CoA (R00238, EC 2.3.1.9). Catalysed by acetyl-CoA C-acetyltransferase: thlA (ERS445057_01801).
  L-Glutamate => 4-Aminobutanoate. L-Glutamate <=> 4-Aminobutanoate + CO2 (R00261, EC 4.1.1.15). Catalysed by glutamate decarboxylase: gadB (ERS445057_01224).
  Acetoacetyl-CoA <=> Acetoacetate. Acetoacetyl-CoA + Acetate <=> Acetoacetate + Acetyl-CoA (R01359, EC 2.8.3.8). Catalysed by acetate CoA/acetoacetate CoA-transferase alpha subunit: atoD (ERS445057_00503); acetate CoA/acetoacetate CoA-transferase beta subunit: ctfB (ERS445057_00504).
  Pyruvate => Acetyl-CoA. Acetyl-CoA + Formate <=> CoA + Pyruvate (R00212, EC 2.3.1.54). Catalysed by formate C-acetyltransferase: pflB (ERS445057_00701).
  Pyruvate => (S)-2-Acetolactate. (S)-2-Acetolactate + CO2 <=> 2 Pyruvate (R00226, EC 2.2.1.6). Catalysed by acetolactate synthase I/II/III large subunit: ilvG (ERS445057_00340), ilvB (ERS445057_02335); acetolactate synthase I/III small subunit: ilvH (ERS445057_02334).
  Pyruvate => Acetyl-CoA. 2 Reduced ferredoxin + Acetyl-CoA + CO2 + 2 H+ <=> 2 Oxidized ferredoxin + Pyruvate + CoA (R01196, EC 1.2.7.1). Catalysed by pyruvate-ferredoxin/flavodoxin oxidoreductase: porA_1 (ERS445057_01024), porA_2 (ERS445057_02027).
  Butanal => Butanoyl-CoA. Butanal + CoA + NAD+ <=> Butanoyl-CoA + NADH + H+ (R01172, EC 1.2.1.10). Catalysed by acetaldehyde dehydrogenase (acetylating): adhE_3 (ERS445057_02263).
  Butanoyl-CoA => Crotonoyl-CoA. Butanoyl-CoA + FAD <=> FADH2 + Crotonoyl-CoA (R01175, EC 1.3.8.1). Catalysed by butyryl-CoA dehydrogenase: ERS445057_01435, ERS445057_02141.
  Butanoyl-CoA <=> Butanoic acid. Butanoyl-CoA + Acetate <=> Butanoic acid + Acetyl-CoA (R01179, EC 2.8.3.8). Catalysed by acetate CoA/acetoacetate CoA-transferase alpha subunit: atoD; acetate CoA/acetoacetate CoA-transferase beta subunit: ctfB.
  Crotonoyl-CoA <=> (S)-3-Hydroxybutanoyl-CoA. (S)-3-Hydroxybutanoyl-CoA <=> Crotonoyl-CoA + H2O (R03026, EC 4.2.1.150). Catalysed by short-chain-enoyl-CoA hydratase: echA8 (ERS445057_01195).
  (S)-3-Hydroxybutanoyl-CoA <=> Acetoacetyl-CoA. (S)-3-Hydroxybutanoyl-CoA + NADP+ <=> Acetoacetyl-CoA + NADPH + H+ (R01976, EC 1.1.1.157). Catalysed by 3-hydroxybutyryl-CoA dehydrogenase: paaH (ERS445057_01196).
  2-Hydroxyglutarate <=> 2-Hydroxyglutaryl-CoA. Acetyl-CoA + 2-Hydroxyglutarate <=> Acetate + 2-Hydroxyglutaryl-CoA (R04000, EC 2.8.3.12). Catalysed by glutaconate CoA-transferase, subunit A: gctA (ERS445057_00630); glutaconate CoA-transferase, subunit B: gctB (ERS445057_00631).
  Glutaconyl-1-CoA => Crotonoyl-CoA. Glutaconyl-1-CoA <=> Crotonoyl-CoA + CO2 (R03028, EC 7.2.4.5). Catalysed by glutaconyl-CoA decarboxylase subunit alpha: gcdA (ERS445057_00632); carboxybiotin decarboxylase: gcdB (ERS445057_00629); glutaconyl-CoA/methylmalonyl-CoA decarboxylase subunit gamma: gcdC (ERS445057_00628); glutaconyl-CoA/methylmalonyl-CoA decarboxylase subunit delta: ERS445057_00627.
  4-Hydroxybutanoic acid <=> 4-Hydroxybutyryl-CoA. 4-Hydroxybutanoic acid + Acetyl-CoA <=> 4-Hydroxybutyryl-CoA + Acetate (R05336, EC 2.8.3.-). Catalysed by 4-hydroxybutyrate CoA-transferase: scpC (ERS445057_01635).
